Histidine metabolism in Actinokineospora terrae DSM 44260
Subsystem of EMBL GEMs Actinokineospora terrae DSM 44260, a genome-scale metabolic model of Actinokineospora terrae DSM 44260. It holds 16 reactions and 17 genes.
The model file names no subsystems; reactions are grouped by the subsystem or pathway that their identifiers have in BiGG, VMH, KEGG or MetaCyc, so a group may be only a fragment of its pathway.

reaction | equation | compartment | EC | gene rule | PMID
Phosphoribosylpyrophosphate synthetase | ATP + Alpha-D-Ribose 5-phosphate <=> AMP + H+ + 5-Phospho-alpha-D-ribose 1-diphosphate | cytosol | 2.7.6.1 | WP_092779486.1 or WP_092779760.1 | -
ATP phosphoribosyltransferase | ATP + 5-Phospho-alpha-D-ribose 1-diphosphate => Diphosphate + 1-(5-Phosphoribosyl)-ATP | cytosol | 2.4.2.17 | WP_092774357.1 | -
Phosphoribosyl-ATP pyrophosphatase | H2O + 1-(5-Phosphoribosyl)-ATP => H+ + Diphosphate + 1-(5-Phosphoribosyl)-AMP | cytosol | 3.6.1.31 | WP_092775411.1 | -
Phosphoribosyl-AMP cyclohydrolase | H2O + 1-(5-Phosphoribosyl)-AMP => 1-(5-Phosphoribosyl)-5-[(5-phosphoribosylamino)methylideneamino]imidazole-4-carboxamide | cytosol | 3.5.4.19 | WP_092778911.1 | -
1-(5-phosphoribosyl)-5-[(5-phosphoribosylamino)methylideneamino)imidazole-4-carboxamide isomerase | 1-(5-Phosphoribosyl)-5-[(5-phosphoribosylamino)methylideneamino]imidazole-4-carboxamide <=> 5-[(5-phospho-1-deoxyribulos-1-ylamino)methylideneamino]-1-(5-phosphoribosyl)imidazole-4-carboxamide | cytosol | 5.3.1.16 | WP_092778895.1 | -
Imidazole-glycerol-3-phosphate synthase | L-Glutamine + 5-[(5-phospho-1-deoxyribulos-1-ylamino)methylideneamino]-1-(5-phosphoribosyl)imidazole-4-carboxamide => 5-Amino-1-(5-Phospho-D-ribosyl)imidazole-4-carboxamide + D-erythro-1-(Imidazol-4-yl)glycerol 3-phosphate + L-Glutamate + H+ | cytosol | 4.1.3.- | WP_092778909.1 | -
Imidazoleglycerol-phosphate dehydratase | D-erythro-1-(Imidazol-4-yl)glycerol 3-phosphate => H2O + 3-(Imidazol-4-yl)-2-oxopropyl phosphate | cytosol | 4.2.1.19 | WP_092778889.1 | -
Histidinol-phosphate transaminase | L-Glutamate + 3-(Imidazol-4-yl)-2-oxopropyl phosphate => 2-Oxoglutarate + L-Histidinol phosphate | cytosol | 2.6.1.9 | WP_092778887.1 or WP_092785285.1 or WP_092786058.1 | -
Histidinol-phosphatase | H2O + L-Histidinol phosphate => L-Histidinol + Phosphate | cytosol | 3.1.3.15 | WP_092780083.1 | -
Histidinol dehydrogenase | H2O + L-Histidinol + 2 Nicotinamide adenine dinucleotide => 3 H+ + L-Histidine + 2 Nicotinamide adenine dinucleotide - reduced | cytosol | 1.1.1.23 | WP_092778885.1 | -
Histidase r | L-Histidine => Ammonium + Urocanate | cytosol | 4.3.1.3 | WP_092778225.1 | -
Urocanase | H2O + Urocanate => 4-Imidazolone-5-propanoate | cytosol | 4.2.1.49 | WP_092778401.1 | -
Imidazolonepropionase | H2O + 4-Imidazolone-5-propanoate => H+ + N-Formimidoyl-L-glutamate | cytosol | 3.5.2.7 | WP_092778231.1 | -
Formimidoylglutamase | H+ + H2O + N-Formimidoyl-L-glutamate => L-Glutamate + Formamide | cytosol | 3.5.3.8 | - | -
FORGLUIH | 2 H+ + H2O + N-Formimidoyl-L-glutamate => Ammonia + N-Formyl-L-glutamate | cytosol | 3.5.3.13 | WP_092778229.1 | -
N-Formyl-L-glutamate amidohydrolase | H2O + N-Formyl-L-glutamate => Formate + L-Glutamate + 2 H+ | cytosol | 3.5.1.68 | - | -